Lipid metabolism > lipid trafficking > endoplasmic reticulum-plastid lipid transfer > phospholipid transverse translocation > ALA-ALIS flippase complex
Anthoceros agrestis, MapMan bin assignment (PLAZA 5.0)

Identifier: 5.8.2.1.1
Parent bin: Lipid metabolism > lipid trafficking > endoplasmic reticulum-plastid lipid transfer > phospholipid transverse translocation
Child terms with annotated genes: Lipid metabolism > lipid trafficking > endoplasmic reticulum-plastid lipid transfer > phospholipid transverse translocation > ALA-ALIS flippase complex > P4-type ATPase component ALA (5); Lipid metabolism > lipid trafficking > endoplasmic reticulum-plastid lipid transfer > phospholipid transverse translocation > ALA-ALIS flippase complex > regulatory component ALIS (3)

Lipid metabolism > lipid trafficking > endoplasmic reticulum-plastid lipid transfer > phospholipid transverse translocation > ALA-ALIS flippase complex > P4-type ATPase component ALA (5):
AagrBONN_evm.TU.Sc2ySwM_117.3849 AagrBONN_evm.TU.Sc2ySwM_117.621 AagrBONN_evm.TU.Sc2ySwM_344.1337 AagrBONN_evm.TU.Sc2ySwM_344.1842 AagrBONN_evm.TU.Sc2ySwM_368.2295

Lipid metabolism > lipid trafficking > endoplasmic reticulum-plastid lipid transfer > phospholipid transverse translocation > ALA-ALIS flippase complex > regulatory component ALIS (3):
- AagrBONN_evm.TU.Sc2ySwM_117.329
- AagrBONN_evm.TU.Sc2ySwM_117.712
- AagrBONN_evm.TU.Sc2ySwM_362.1373
